UMP biosynthesis via salvage pathway in Bifidobacterium actinocoloniiforme DSM 22766

Class: Pyrimidine metabolism. Proteins placed by automatic annotation (unreviewed entries).

Sub-pathway: UMP from uracil
Step 1 of 1: uracil phosphoribosyltransferase (EC 2.4.2.9). Genes: upp (BACT_1382, A0A086Z2C8)
  UMP + diphosphate = 5-phospho-alpha-D-ribose 1-diphosphate + uracil [RHEA:13017]
